# Photosynthesis > calvin cycle > ribulose-1,5-bisphosphat carboxylase/oxygenase (RuBisCo) activity > RuBisCo assembly > assembly factor (RAF2)

Organism: Carica papaya
Source: MapMan bin assignment (PLAZA 5.0)

Genes assigned to this bin (1):
- Cpa.g.sc13.211

Identifier: 1.2.1.2.6
Parent bin: Photosynthesis > calvin cycle > ribulose-1,5-bisphosphat carboxylase/oxygenase (RuBisCo) activity > RuBisCo assembly
